Lysine metabolism in Litoreibacter ascidiaceicola DSM 100566
Subsystem of EMBL GEMs Litoreibacter ascidiaceicola DSM 100566, a genome-scale metabolic model of Litoreibacter ascidiaceicola DSM 100566. It holds 17 reactions and 9 genes.
The model file names no subsystems; reactions are grouped by the subsystem or pathway that their identifiers have in BiGG, VMH, KEGG or MetaCyc, so a group may be only a fragment of its pathway.

1. Lysine oxygenase (LYSMO), EC 1.13.12.2
   L-Lysine + O2 -> CO2 + H+ + H2O + 5-Aminopentanamide  (cytosol)

2. APENTAMAH, EC 3.5.1.30
   H2O + 5-Aminopentanamide -> 5-Aminopentanoate + Ammonia  (cytosol)

3. 5-aminopentanoate:2-oxoglutarate aminotransferase (APTNAT), EC 2.6.1.48
   2-Oxoglutarate + 5-Aminopentanoate <-> L-Glutamate + 5-Oxopentanoate  (cytosol)

4. 2 aminoadipate transaminase (AATA), EC 2.6.1.39
   L-Glutamate + 2 Oxoadipate <-> 2-Oxoglutarate + L 2 Aminoadipate  (cytosol)

5. D Lysine2 oxoglutarate aminotransferase (DLYSOXGAT)
   2-Oxoglutarate + D-Lysine <-> D-Glutamate + 6-Amino-2-oxohexanoate  (cytosol)
   Genes: WP_073143881.1

6. PPD2CSPp spontaneous cyclization reaction (AOXHEXCYCL)
   6-Amino-2-oxohexanoate <-> H2O + Delta1-Piperideine-2-carboxylate  (cytosol)

7. L PipecolateNADP 2 oxidoreductase (1PPDCRc), EC 1.5.1.21
   H+ + NADPH + Delta1-Piperideine-2-carboxylate -> NADP+ + L-Pipecolate  (cytosol)
   Genes: WP_073140575.1

8. L Pipecolateoxygen 1 6 oxidoreductase (LPCOXc), EC 1.5.3.7
   O2 + L-Pipecolate -> H+ + Hydrogen peroxide + 2,3,4,5-Tetrahydropyridine-2-carboxylate  (cytosol)

9. AAPSAS (AADSACYCL), EC 1.2.1.31, 1.4.1.18
   H+ + H2O + 2,3,4,5-Tetrahydropyridine-2-carboxylate <-> L 2 Aminoadipate 6 semialdehyde  (cytosol)

10. L-aminoadipate-semialdehyde dehydrogenase (NADH) (AASAD3), EC 1.2.1.31
   H2O + NAD+ + L 2 Aminoadipate 6 semialdehyde -> 2 H+ + NADH + L 2 Aminoadipate  (cytosol)

11. D Lysinepyruvate aminotransferase (DLYSPYRAT)
   Pyruvate + D-Lysine <-> D-Alanine + 6-Amino-2-oxohexanoate  (cytosol)
   Genes: WP_073143881.1

12. Glutarate-semialdehyde:NAD+ oxidoreductase (OXPTNDH), EC 1.2.1.20
   H2O + NAD+ + 5-Oxopentanoate -> 2 H+ + NADH + Glutarate  (cytosol)
   Genes: WP_021101227.1 or WP_073145107.1 or WP_073145447.1

13. Glutaryl-CoA synthetase (GLCOAS), EC 6.2.1.6
   ATP + CoA + Glutarate -> ADP + Phosphate + Glutaryl-CoA  (cytosol)
   Genes: WP_073143094.1

14. Glutaryl-CoA dehydrogenase (citosol) (GLUTCOADHc), EC 1.3.99.7
   FAD + H+ + Glutaryl-CoA -> Crotonoyl-CoA + CO2 + FADH2  (cytosol)
   Genes: WP_073141059.1

15. Lysine racemase (LYSRC), EC 5.1.1.9
   L-Lysine <-> D-Lysine  (cytosol)

16. 2 Oxoadipatelipoamde 2 oxidoreductase decarboxylating and acceptor succinylating (OXOADLR), EC 1.2.4.2
   H+ + 2 Oxoadipate + Lipoamide -> CO2 + S-Glutaryldihydrolipoamide  (cytosol)
   Genes: WP_073143084.1

17. Glutaryl CoAdihydrolipoamide S succinyltransferase (GLCOASYNT), EC 2.3.1.61
   CoA + S-Glutaryldihydrolipoamide -> Dihydrolipoamide + Glutaryl-CoA  (cytosol)
   Genes: WP_073143087.1

Genes: WP_073140575.1, WP_073143881.1, WP_073143094.1, WP_073143087.1, WP_073141059.1, WP_073143084.1, WP_021101227.1, WP_073145107.1, WP_073145447.1